Malonyl-CoA biosynthesis in Fodinibius halophilus

Class: Lipid metabolism. Proteins placed by automatic annotation (unreviewed entries).

Sub-pathway: malonyl-CoA from acetyl-CoA
Step 1 of 1: biotin carboxylase (EC 6.3.4.14). Genes: accC (G3569_05905, A0A6M1SVC1)
  N(6)-biotinyl-L-lysyl-[protein] + hydrogencarbonate + ATP = N(6)-carboxybiotinyl-L-lysyl-[protein] + ADP + phosphate + H(+) [RHEA:13501]
Step 1 of 1: acetyl-CoA carboxytransferase (EC 2.1.3.15). Genes: accA (G3569_14865, A0A6M1T0L5), accD (G3569_12990, A0A6M1T5A6)
  N(6)-carboxybiotinyl-L-lysyl-[protein] + acetyl-CoA = N(6)-biotinyl-L-lysyl-[protein] + malonyl-CoA [RHEA:54728]

Not placed at a step:
Other members. Genes: accC (G3569_11075, A0A6M1TJY6)
